Organism: Lotus japonicus
Source: MapMan bin assignment (MapMan store resource 543)

Small subunit NRPC15 (2):
lotjagi5g1v0294600, lotjagi2g1v0392000_lc

Large subunit NRPC14 (3):
lotjagi2g1v0391900_lc, lotjagi2g1v0392200_lc, lotjagi4g1v0326400

MapMan bin: RNA biosynthesis > RNA polymerase III-dependent transcription > TFIIIf transcription factor heterodimer
Identifier: 15.4.6
Parent bin: RNA biosynthesis > RNA polymerase III-dependent transcription
Child terms with annotated genes: RNA biosynthesis > RNA polymerase III-dependent transcription > TFIIIf transcription factor heterodimer > small subunit NRPC15 (2); RNA biosynthesis > RNA polymerase III-dependent transcription > TFIIIf transcription factor heterodimer > large subunit NRPC14 (3)
